Pathway: Cobalamin transport and metabolism - Oceanicola sp. D3
KEGG pathway ocd04980
Organism: Oceanicola sp. D3 (Prokaryotes > Bacteria > Alphaproteobacteria > Oceanicola)
Genes are placed on KEGG's reference pathway by orthology. The organism may not use every step.
Only part of this genome's gene assignments is listed here.
Class: Organismal Systems > Digestive system

Interactions and regulation (reference wiring, genes placed by orthology)
* FHY55_18210 [MMAB] activates Cob(II)alamin by binding.
* Cobamide coenzyme activates scpA.
* Cobamide coenzyme binds meaB.
* meaB binds scpA.

Genes
* FHY55_09650: methyltetrahydrofolate cobalamin methyltransferase [K00548; EC 2.1.1.13]
* bmt (FHY55_09760): betaine--homocysteine S-methyltransferase [K00548; EC 2.1.1.13]
* FHY55_18210: cob(I)yrinic acid a,c-diamide adenosyltransferase [K00798; EC 2.5.1.17]
* scpA (FHY55_06975): methylmalonyl-CoA mutase [K01847; EC 5.4.99.2]
* meaB (FHY55_16410): GTPase [K07588; EC 3.6.5.-]
